Organism: Manihot esculenta
Source: MapMan bin assignment (MapMan store resource 540)

Genes assigned to this bin (1):
- LOC110608916 (pentatricopeptide repeat-containing protein At1g59720, chloroplastic/mitochondrial)

MapMan bin: RNA processing > organelle machinery > RNA modification > C-to-U RNA editing > PPR-type RNA editing factor activities > RNA editing factor (CRR28)
Identifier: 16.6.2.2.4.46
Parent bin: RNA processing > organelle machinery > RNA modification > C-to-U RNA editing > PPR-type RNA editing factor activities
